Pathway: Thyroid hormone synthesis - Dipodomys spectabilis (banner-tailed kangaroo rat)
KEGG pathway dsp04918
Organism: Dipodomys spectabilis (banner-tailed kangaroo rat) (Eukaryotes > Animals > Mammals > Rodents)
The steps and any description are KEGG's general ones. This genome's genes are matched to them by orthology.
Class: Organismal Systems > Endocrine system

[Interactions and regulation (reference wiring, genes placed by orthology)]
* Tshb/Cga activates Tshr.
* Tshr activates 122124612 [GNAS]/122124614 [GNAS] and Gnaq.
* Gnaq activates Plcb3 group (Plcb3, Plcb2, Plcb1, Plcb4).
* Plcb3 group activates Diacylglycerol and D-myo-Inositol 1,4,5-trisphosphate.
* D-myo-Inositol 1,4,5-trisphosphate activates Itpr1/Itpr2/Itpr3.
* Diacylglycerol activates Prkca/Prkcb/Prkcg.
* Prkca/Prkcb/Prkcg activates Pax8 and Creb1 group (Creb1, Atf2, Atf4, Creb3l3, Creb3l1, Creb3l2, Creb3l4, Creb3, Creb5, Atf6b).
* Creb1 group induces expression of Tg.
* Pax8 induces expression of Tg.
* 122124612 [GNAS]/122124614 [GNAS] activates Adcy1 group (Adcy1, Adcy2, Adcy3, Adcy4, Adcy5, Adcy6, Adcy7, Adcy8, Adcy9).
* Adcy1 group activates 3',5'-Cyclic AMP.
* 3',5'-Cyclic AMP activates Prkacb/Prkaca.
* Prkacb/Prkaca activates Pax8 and Creb1 group.
* 122100430 [ASGR1]/122100439 [ASGR2] binds Tg.
* Duoxa2 activates Duox2/Duox1.
* 3-Iodo-L-tyrosine binds Tg.
* 3,5-Diiodo-L-tyrosine binds Tg.
* Triiodothyronine binds Tg.
* Thyroxine binds Tg.
* Lrp2 binds Tg.

[Genes]
* Gsr (122126931): glutathione reductase, mitochondrial [K00383; EC 1.8.1.7]
* Tpo (122100091): thyroid peroxidase [K00431; EC 1.11.1.8]
* Gpx1 (122095682): glutathione peroxidase 1 [K00432; EC 1.11.1.9]
* Gpx7 (122108874): glutathione peroxidase 7 [K00432; EC 1.11.1.9]
* Gpx6 (122111078): glutathione peroxidase 6 [K00432; EC 1.11.1.9]
* Gpx3 (122115495): glutathione peroxidase 3 [K00432; EC 1.11.1.9]
* Gpx8 (122117206): probable glutathione peroxidase 8 isoform X1 [K00432; EC 1.11.1.9]
* Gpx2 (122117968): glutathione peroxidase 2 [K00432; EC 1.11.1.9]
* Fxyd2 (122110287): sodium/potassium-transporting ATPase subunit gamma isoform X1 [K01538]
* Atp1a3 (122097361): sodium/potassium-transporting ATPase subunit alpha-3 [K01539; EC 7.2.2.13]
* Atp1a4 (122109204): sodium/potassium-transporting ATPase subunit alpha-4 [K01539; EC 7.2.2.13]
* 122109693: sodium/potassium-transporting ATPase subunit alpha-2 isoform X1 [K01539; EC 7.2.2.13]
* Atp1a1 (122118322): sodium/potassium-transporting ATPase subunit alpha-1 isoform X1 [K01539; EC 7.2.2.13]
* Atp1b3 (122095270): sodium/potassium-transporting ATPase subunit beta-3 [K01540]
* Atp1b4 (122095401): protein ATP1B4 isoform X1 [K01540]
* 122098267: sodium/potassium-transporting ATPase subunit beta-3-like [K01540]
* Atp1b2 (122100434): sodium/potassium-transporting ATPase subunit beta-2 [K01540]
* Atp1b1 (122103692): sodium/potassium-transporting ATPase subunit beta-1 [K01540]
* Prkca (122128350): protein kinase C alpha type [K02677; EC 2.7.11.13]
* Tshr (122118764): thyrotropin receptor [K04249]
* Prkacb (122104508): cAMP-dependent protein kinase catalytic subunit beta isoform X1 [K04345; EC 2.7.11.11]
* Prkaca (122119798): cAMP-dependent protein kinase catalytic subunit alpha isoform X1 [K04345; EC 2.7.11.11]
* Atf4 (122123666): cyclic AMP-dependent transcription factor ATF-4 [K04374]
* Atf2 (122120051): LOW QUALITY PROTEIN: cyclic AMP-dependent transcription factor ATF-2 [K04450]
* 122124612: guanine nucleotide-binding protein G(s) subunit alpha isoform X1 [K04632]
* 122124614: neuroendocrine secretory protein 55-like [K04632]
* Gnaq (122095118): guanine nucleotide-binding protein G(q) subunit alpha [K04634]
* Itpr1 (122108136): inositol 1,4,5-trisphosphate receptor type 1 isoform X1 [K04958]
* Itpr2 (122100994): inositol 1,4,5-trisphosphate receptor type 2 [K04959]
* Itpr3 (122111510): inositol 1,4,5-trisphosphate receptor type 3 isoform X1 [K04960]
* Tshb (122118330): thyrotropin subunit beta [K05251]
* Plcb3 (122105124): 1-phosphatidylinositol 4,5-bisphosphate phosphodiesterase beta-3 [K05858; EC 3.1.4.11]
* Plcb2 (122114401): 1-phosphatidylinositol 4,5-bisphosphate phosphodiesterase beta-2 isoform X1 [K05858; EC 3.1.4.11]
* Plcb1 (122120299): 1-phosphatidylinositol 4,5-bisphosphate phosphodiesterase beta-1 isoform X1 [K05858; EC 3.1.4.11]
* Plcb4 (122120360): 1-phosphatidylinositol 4,5-bisphosphate phosphodiesterase beta-4 [K05858; EC 3.1.4.11]
* Creb1 (122107322): cyclic AMP-responsive element-binding protein 1 isoform X1 [K05870]
* Lrp2 (122120048): low density lipoprotein-related protein 2 [K06233]
* Adcy1 (122128067): adenylate cyclase type 1 [K08041; EC 4.6.1.1]
* Adcy2 (122120987): adenylate cyclase type 2 [K08042; EC 4.6.1.1]
* Adcy3 (122122500): adenylate cyclase type 3 isoform X1 [K08043; EC 4.6.1.1]
* Adcy4 (122113375): adenylate cyclase type 4 [K08044; EC 4.6.1.1]
* Adcy5 (122097950): adenylate cyclase type 5 [K08045; EC 4.6.1.1]
* Adcy6 (122106258): adenylate cyclase type 6 isoform X1 [K08046; EC 4.6.1.1]
* Adcy7 (122119361): adenylate cyclase type 7 isoform X1 [K08047; EC 4.6.1.1]
* Adcy8 (122125337): adenylate cyclase type 8 isoform X1 [K08048; EC 4.6.1.1]
* Adcy9 (122123783): adenylate cyclase type 9 isoform X1 [K08049; EC 4.6.1.1]
* Canx (122115476): calnexin isoform X1 [K08054]
* Cga (122107797): glycoprotein hormones alpha chain [K08522]
* Creb5 (122112193): cyclic AMP-responsive element-binding protein 5 [K09047]
* Creb3l3 (122099328): cyclic AMP-responsive element-binding protein 3-like protein 3 [K09048]
* Creb3l1 (122105011): cyclic AMP-responsive element-binding protein 3-like protein 1 isoform X1 [K09048]
* Creb3l2 (122105949): cyclic AMP-responsive element-binding protein 3-like protein 2 isoform X1 [K09048]
* Creb3l4 (122109534): cyclic AMP-responsive element-binding protein 3-like protein 4 [K09048]
* Creb3 (122122893): cyclic AMP-responsive element-binding protein 3 isoform X1 [K09048]
* Atf6b (122111396): LOW QUALITY PROTEIN: cyclic AMP-dependent transcription factor ATF-6 beta [K09049]
* Pax8 (122100601): paired box protein Pax-8 isoform X1 [K09293]
* Nkx2-1 (122106562): homeobox protein Nkx-2.1 [K09342]
* Foxe3 (122111902): forkhead box protein E3 [K09398]
* Foxe1 (122124248): forkhead box protein E1 [K09398]
* Hsp90b1 (122119092): endoplasmin [K09487]
* Hspa5 (122107037): endoplasmic reticulum chaperone BiP [K09490; EC 5.6.1.10]
* Pdia4 (122105872): protein disulfide-isomerase A4 [K09582; EC 5.3.4.1]
* 122100430: asialoglycoprotein receptor 1-like [K10063]
* 122100439: asialoglycoprotein receptor 2 [K10064]
* Tg (122125340): thyroglobulin [K10809]
* Duox2 (122114489): dual oxidase 2 [K13411; EC 1.6.3.1, 1.11.1.-]
* Duox1 (122114688): dual oxidase 1 [K13411; EC 1.6.3.1, 1.11.1.-]
* Slc5a5 (122100855): sodium/iodide cotransporter [K14385]
* Slc26a4 (122111822): pendrin [K14702]
* 122106880: albumin-like [K16141]
* 122106881: albumin-like [K16141]
* Iyd (122114986): iodotyrosine deiodinase 1 isoform X1 [K17231; EC 1.21.1.1]
* Duoxa2 (122114431): dual oxidase maturation factor 2 [K17232]
* Prkcb (122116145): protein kinase C beta type isoform X1 [K19662; EC 2.7.11.13]
* Prkcg (122110671): protein kinase C gamma type isoform X1 [K19663; EC 2.7.11.13]
* Ttr (122104361): transthyretin [K20731]
* Serpina7 (122114937): thyroxine-binding globulin [K20734]
